Organism: Burkholderia mayonis. Proteins placed by automatic annotation (unreviewed entries).

Sub-pathway: D-ribose 5-phosphate from D-ribulose 5-phosphate (non-oxidative stage)
Step 1 of 1: ribose-5-phosphate isomerase (EC 5.3.1.6). Genes: rpiA (WS70_09540, A0A1B4FIU3)
  aldehydo-D-ribose 5-phosphate = D-ribulose 5-phosphate [RHEA:14657]

Sub-pathway: D-glyceraldehyde 3-phosphate and beta-D-fructose 6-phosphate from D-ribose 5-phosphate and D-xylulose 5-phosphate (non-oxidative stage)
Step 2 of 3: transaldolase (EC 2.2.1.2). Genes: tal (WS70_12285, A0A1B4FFV8)
  D-sedoheptulose 7-phosphate + D-glyceraldehyde 3-phosphate = D-erythrose 4-phosphate + beta-D-fructose 6-phosphate [RHEA:17053]

Sub-pathway: D-ribulose 5-phosphate from D-glucose 6-phosphate (oxidative stage)
Step 1 of 3: glucose-6-phosphate dehydrogenase (NADP(+)) (EC 1.1.1.49); glucose-6-phosphate dehydrogenase [NAD(P)(+)] (EC 1.1.1.363). Genes: zwf (WS70_13115, A0A1B4FG34)
  D-glucose 6-phosphate + NADP(+) = 6-phospho-D-glucono-1,5-lactone + NADPH + H(+) [RHEA:15841]
Step 2 of 3: 6-phosphogluconolactonase (EC 3.1.1.31). Genes: pgl (WS70_13120, A0A1B4FG61)
  6-phospho-D-glucono-1,5-lactone + H2O = 6-phospho-D-gluconate + H(+) [RHEA:12556]
Step 3 of 3: phosphogluconate dehydrogenase (NADP(+)-dependent, decarboxylating) (EC 1.1.1.44). Genes: WS70_26160 (A0A1B4FNF2)
  6-phospho-D-gluconate + NADP(+) = D-ribulose 5-phosphate + CO2 + NADPH [RHEA:10116]

Pathway: pentose phosphate pathway (carbohydrate degradation) in Burkholderia mayonis.
